L-phenylalanine biosynthesis in Vreelandella glaciei

Class: Amino-acid biosynthesis. Proteins placed by automatic annotation (unreviewed entries).

Sub-pathway: phenylpyruvate from prephenate
Step 1 of 1: prephenate dehydratase (EC 4.2.1.51); chorismate mutase (EC 5.4.99.5). Genes: pheA (HZS80_03440, A0A7Z0RWZ6)
  prephenate + H(+) = 3-phenylpyruvate + CO2 + H2O [RHEA:21648]
  chorismate = prephenate [RHEA:13897]
